Pathway: Steroid biosynthesis - Amycolatopsis mongoliensis
KEGG pathway amog00100
Organism: Amycolatopsis mongoliensis (Prokaryotes > Bacteria > Actinomycetota > Amycolatopsis)
Derived from the reference map by orthology, which does not show that the pathway is active here.
Class: Metabolism > Lipid metabolism

Reactions:
  trans,trans-Farnesyl diphosphate => Presqualene diphosphate. 2 trans,trans-Farnesyl diphosphate <=> Diphosphate + Presqualene diphosphate (R00702, EC 2.5.1.21). Catalysed by farnesyl-diphosphate farnesyltransferase: QRX60_45285.
  Presqualene diphosphate => Squalene. Presqualene diphosphate + NADPH + H+ <=> Diphosphate + Squalene + NADP+ (R02872, EC 2.5.1.21). Catalysed by farnesyl-diphosphate farnesyltransferase: QRX60_45285.
